RNA processing > mRNA silencing > miRNA pathway > miRNA nuclear export factor (HASTY)
Fragaria vesca, MapMan bin assignment (PLAZA 5.0)

Identifier: 16.9.2.5
Parent bin: RNA processing > mRNA silencing > miRNA pathway

Genes assigned to this bin (1):
- FvH4_6g04110
